Urate degradation in Cordyceps militaris CM01

Class: Purine metabolism. Proteins placed by automatic annotation (unreviewed entries).

Sub-pathway: (S)-allantoin from urate
Step 1 of 3: factor independent urate hydroxylase (EC 1.7.3.3). Genes: CCM_09432 (G3JUA3)
  urate + O2 + H2O = 5-hydroxyisourate + H2O2 [RHEA:21368]
